Organism: Flavobacterium magnum. Proteins placed by automatic annotation (unreviewed entries).

Member: aldose 1-epimerase (EC 5.1.3.3). Genes: HYN48_04920 (A0A2S0RCK4)
  alpha-D-glucose = beta-D-glucose [RHEA:10264]

Pathway: hexose metabolism (carbohydrate metabolism) in Flavobacterium magnum.
